# External stimuli response > light > UV-A/blue light > PLP-mediated photoperception

Organism: Malus domestica
Source: MapMan bin assignment (PLAZA 5.0)

External stimuli response > light > UV-A/blue light > PLP-mediated photoperception > photoreceptor (PLP) (2):
MD13G1079100, MD16G1078900

Identifier: 26.1.2.4
Parent bin: External stimuli response > light > UV-A/blue light
Child terms with annotated genes: External stimuli response > light > UV-A/blue light > PLP-mediated photoperception > photoreceptor (PLP) (2)
